Complex: Predicted complex ACSL1-ARL13B-ATM-BDH1 and others
Organism: Homo sapiens
Complex Portal accession: CPX-12803

Components:
OPA1 (Dynamin-like GTPase OPA1, mitochondrial, UniProt O60313)
GCAT (2-amino-3-ketobutyrate coenzyme A ligase, mitochondrial, UniProt O75600)
RO60 (RNA-binding protein RO60, UniProt P10155)
KLRC1 (NKG2-A/NKG2-B type II integral membrane protein, UniProt P26715)
ACSL1 (Long-chain-fatty-acid--CoA ligase 1, UniProt P33121)
MSH2 (DNA mismatch repair protein Msh2, UniProt P43246)
NAMPT (Nicotinamide phosphoribosyltransferase, UniProt P43490)
PEX3 (Peroxisomal biogenesis factor 3, UniProt P56589)
BDH1 (D-beta-hydroxybutyrate dehydrogenase, mitochondrial, UniProt Q02338)
ATM (Serine-protein kinase ATM, UniProt Q13315)
FASTKD3 (FAST kinase domain-containing protein 3, mitochondrial, UniProt Q14CZ7)
ARL13B (ADP-ribosylation factor-like protein 13B, UniProt Q3SXY8)
FASTKD1 (FAST kinase domain-containing protein 1, mitochondrial, UniProt Q53R41)
EARS2 (Nondiscriminating glutamyl-tRNA synthetase EARS2, mitochondrial, UniProt Q5JPH6)
LPCAT4 (Lysophospholipid acyltransferase LPCAT4, UniProt Q643R3)
HEATR6 (HEAT repeat-containing protein 6, UniProt Q6AI08)
CYP20A1 (Cytochrome P450 20A1, UniProt Q6UW02)
SLC25A29 (Mitochondrial basic amino acids transporter, UniProt Q8N8R3)
SLC25A40 (Mitochondrial glutathione transporter SLC25A40, UniProt Q8TBP6)
COQ8B (Atypical kinase COQ8B, mitochondrial, UniProt Q96D53)
RUSF1 (RUS family member 1, UniProt Q96GQ5)
SIRAL1 (SIR2 antiphage-like protein 1, UniProt Q9BPY3)
TFB2M (Dimethyladenosine transferase 2, mitochondrial, UniProt Q9H5Q4)
ITM2C (Integral membrane protein 2C, UniProt Q9NQX7)
PISD (Phosphatidylserine decarboxylase proenzyme, mitochondrial, UniProt Q9UG56)
MAN1B1 (Endoplasmic reticulum mannosyl-oligosaccharide 1,2-alpha-mannosidase, UniProt Q9UKM7)
SPG7 (Mitochondrial inner membrane m-AAA protease component paraplegin, UniProt Q9UQ90)

hu.MAP: huMAP3_11084.1
Evidence: machine learning method evidence used in automatic assertion (ECO:0008004)